diphthamide biosynthesis I (archaea)

Organism: Zea mays B73
Source: MaizeGDB_E2P2_B73 E2P2 pathway table (computationally predicted pathway/genome database)

Reactions in order:
1. S-adenosyl-L-methionine + an L-histidine-[translation elongation factor 2] => a 2-[(3S)-3-amino-3-carboxypropyl]-L-histidine-[translation elongation factor 2] + S-methyl-5'-thioadenosine + H+ (EC 2.5.1.108; RXN-11371)
   enzyme: 2-(3-amino-3-carboxypropyl)histidine synthase, encoded by Zm00001eb064030, Zm00001eb258780, Zm00001eb274880, Zm00001eb389160
2. 3 S-adenosyl-L-methionine + a 2-[(3S)-3-amino-3-carboxypropyl]-L-histidine-[translation elongation factor 2] => a diphthine-[translation elongation factor 2] + 3 S-adenosyl-L-homocysteine + 3 H+ (EC 2.1.1.98; RXN-14326)
   no enzyme is linked to this step in the database
3. a diphthine-[translation elongation factor 2] + ammonium + ATP => H+ + a diphthamide-[translation elongation factor 2] + AMP + diphosphate (EC 6.3.1.14; DIPHTINE--AMMONIA-LIGASE-RXN)
   enzyme: diphthine--ammonia ligase, encoded by Zm00001eb258450

Genes (5): Zm00001eb064030, Zm00001eb258780, Zm00001eb274880, Zm00001eb389160, Zm00001eb258450

Identifier: PWY-6482
Pathway class: Modification of Amino Acid Within Proteins
Evidence in the reference record: computational

Summary (from the reference record of this pathway):
Summary from MetaCyc:

Diphthamide is a unique posttranslationally modified histidine residue found only in translation elongation factor 2 (eEF-2). This factor is found in archaebacteria and in all eukaryotes, but not in eubacteria, and is conserved from archaebacteria to humans. The role of diphthamide is still not understood. Mutants defective in its biosynthesis are viable in yeast, but mutant mice are retarded in growth and development, and almost always die before birth [PMID 16648478, 18765564]. A potential role of diphthamide may be to protect ribosomes fom ribosome-inactivating proteins (such as ricin), which are widely distributed in nature [PMID 18460012].

The conversion of L-histidine to Diphthamide is a complex process. It starts by the transfer of a 3-amino-3-carboxypropyl moiety from S-adenosyl-L-methionine. Four different genes of Saccharomyces cerevisiae have been shown to be required for this step. Three of these genes, G-11954, G-11955 and G-11956, are believed to form a 2-(3-amino-3-carboxypropyl)histidine synthase complex [PMID 8406038, 15485916]. The fourth gene, G3O-31725, is similar to DnaJ-type chaperones, and is assumed to be responsible for the proper folding of one or more of the other DPH proteins [PMID 15485916].

The next step, catalyzed by the G-11958-encoded diphthine synthase, is the transfer of three methyl groups, donated by three molecules of S-adenosyl-L-methionine, to form a diphtine residue [PMID 1508200]. The last step is the amidation of diphtine to diphthamide, catalyzed by the G-15503-encoded diphthine—ammonia ligase [PMID 23169644].

Diphthamide serves as the target for two important bacterial toxins - the diphtheria toxin (DT) and the Pseudomonas endotoxin A. Both toxins catalyze the transfer of ADP-D-ribose from NAD+ to a diphthamide-[translation elongation factor 2] on eEF-2, inactivating it and halting cellular protein synthesis, causing cell death [PMID 15485916]. By targeting this unique modified amino acid which does not exist in bacteria, these pathogens are able to shut down the eukaryotic protein synthesis machinery without jeopardizing their own system.
